Pathway: Arginine and proline metabolism - Erysipelothrix piscisicarius
KEGG pathway eri00330
Organism: Erysipelothrix piscisicarius (Prokaryotes > Bacteria > other Bacillota > Erysipelothrix)
The steps and any description are KEGG's general ones. This genome's genes are matched to them by orthology.
Class: Metabolism > Amino acid metabolism

[Proline biosynthesis, glutamate => proline (module M00015, complete in this genome)]
(1) L-Glutamate => L-Glutamyl 5-phosphate. ATP + L-Glutamate <=> ADP + L-Glutamyl 5-phosphate (R00239, EC 2.7.2.11). Catalysed by glutamate 5-kinase: proB (EEI45_01370).
(2) L-Glutamyl 5-phosphate => L-Glutamate 5-semialdehyde. L-Glutamate 5-semialdehyde + Orthophosphate + NADP+ <=> L-Glutamyl 5-phosphate + NADPH + H+ (R03313, EC 1.2.1.41). Catalysed by glutamate-5-semialdehyde dehydrogenase: EEI45_01365.
(3) L-Glutamate 5-semialdehyde <=> (S)-1-Pyrroline-5-carboxylate. L-Glutamate 5-semialdehyde <=> (S)-1-Pyrroline-5-carboxylate + H2O (R03314). Non-enzymatic.
(4) (S)-1-Pyrroline-5-carboxylate <=> L-Proline. L-Proline + NADP+ <=> (S)-1-Pyrroline-5-carboxylate + NADPH + H+ (R01251, EC 1.5.1.2). Catalysed by pyrroline-5-carboxylate reductase: proC (EEI45_01345).

[Further reactions]
  N4-Acetylaminobutanal => 4-Acetamidobutanoate. N4-Acetylaminobutanal + NAD+ + H2O <=> 4-Acetamidobutanoate + NADH + H+ (R05050, EC 1.2.1.3). Catalysed by aldehyde dehydrogenase (NAD+): EEI45_01865.
  (S)-1-Pyrroline-5-carboxylate <=> L-Proline. L-Proline + NAD+ <=> (S)-1-Pyrroline-5-carboxylate + NADH + H+ (R01248, EC 1.5.1.2). Catalysed by pyrroline-5-carboxylate reductase: proC.
  4-Aminobutyraldehyde => 4-Aminobutanoate. 4-Aminobutyraldehyde + NADP+ + H2O <=> 4-Aminobutanoate + NADPH + H+ (R01986, EC 1.2.1.3). Catalysed by aldehyde dehydrogenase (NAD+): EEI45_01865.
  4-Aminobutyraldehyde => 4-Aminobutanoate. 4-Aminobutyraldehyde + NAD+ + H2O <=> 4-Aminobutanoate + NADH + H+ (R02549, EC 1.2.1.3). Catalysed by aldehyde dehydrogenase (NAD+): EEI45_01865.
  L-1-Pyrroline-3-hydroxy-5-carboxylate => Hydroxyproline. Hydroxyproline + NAD+ <=> L-1-Pyrroline-3-hydroxy-5-carboxylate + NADH + H+ (R03291, EC 1.5.1.2). Catalysed by pyrroline-5-carboxylate reductase: proC.
  L-1-Pyrroline-3-hydroxy-5-carboxylate => Hydroxyproline. Hydroxyproline + NADP+ <=> L-1-Pyrroline-3-hydroxy-5-carboxylate + NADPH + H+ (R03293, EC 1.5.1.2). Catalysed by pyrroline-5-carboxylate reductase: proC.
  Peptide => L-Proline. Peptide + H2O <=> L-Proline + Peptide (R00135, EC 3.4.11.5). Catalysed by proline iminopeptidase: pip (EEI45_06285).

[Modules complete in this genome]
  Proline biosynthesis, glutamate => proline (M00015)
